Lipoprotein biosynthesis (diacylglyceryl transfer) in Clostridium drakei

Class: Protein modification. Proteins placed by automatic annotation (unreviewed entries).

Member: phosphatidylglycerol--prolipoprotein diacylglyceryl transferase (EC 2.5.1.145). Genes: lgt (B9W14_02160, A0A2U8DKV0), lgt (B9W14_16290, A0A2U8DT84)
  L-cysteinyl-[prolipoprotein] + a 1,2-diacyl-sn-glycero-3-phospho-(1'-sn-glycerol) = an S-1,2-diacyl-sn-glyceryl-L-cysteinyl-[prolipoprotein] + sn-glycerol 1-phosphate + H(+) [RHEA:56712]
